# Escherichia coli ST2747

Carbohydrate-active enzymes of this genome, by CAZy family (locus or protein name [GenBank protein]).
Taxonomy ID: 562
Lineage: cellular organisms; Bacteria; Pseudomonadati; Pseudomonadota; Gammaproteobacteria; Enterobacterales; Enterobacteriaceae; Escherichia
Glycoside Hydrolases (GH) in 59 proteins; GlycosylTransferases (GT) in 51 proteins; Carbohydrate Esterases (CE) in 4 proteins; Carbohydrate-Binding Modules (CBM) in 8 proteins

GH1
  CF58_15155 [AHM43787.1]
  CF58_22895 [AHM44929.1]
  CF58_24170 [AHM45118.1]
GH2
  CF58_25515 (EbgA) [AHM45332.1]
  CF58_06160 (LacZ) [AHM42502.1]
  CF58_15490 [AHM43843.1]
GH3
  CF58_11405 [AHM43261.1]
  CF58_19045 [AHM44377.1]
GH4
  CF58_16210 [AHM43959.1]
  CF58_29570 [AHM45944.1]
  CF58_02045 [AHM41883.1]
GH8
  CF58_28440 [AHM45774.1]
GH13
  CF58_17480 [AHM44156.1]
  CF58_02845 [AHM42007.1]
  CF58_28735 (MalS) [AHM45820.1]
GH23
  CF58_11910 (EmtA) [AHM43329.1]
  CF58_24605 (MltC) [AHM45184.1]
  CF58_03890 [AHM42151.1]
  CF58_21875 [AHM44800.1]
  CF58_13365 [AHM43529.1]
  CF58_30740 (fragment) [AHM46110.1]
GH23+CBM50+CBM50
  CF58_05290 (MltD) [AHM42372.1]
GH24
  CF58_13165 [AHM43502.1]
  CF58_07650 [AHM42725.1]
  CF58_13485 [AHM43548.1]
GH25
  CF58_18850 [AHM44349.1]
GH31
  CF58_29270 [AHM45907.1]
  CF58_00195 [AHM41627.1]
  CF58_09615 [AHM42991.1]
  CF60_31115 [AHM55233.1]
GH32
  CF58_20645 [AHM44614.1]
  CF60_30570 [AHM55174.1]
GH36
  CF60_30580 [AHM55176.1]
GH37
  CF58_11955 (TreA) [AHM43338.1]
  CF58_28345 (TreF) [AHM45761.1]
GH63
  CF58_25540 [AHM45336.1]
GH73
  CF58_28725 [AHM45819.1]
  CF58_11240 (FlgJ) [AHM43236.1]
GH77
  CF58_27480 (MalQ) [AHM45637.1]
GH102
  CF58_23505 (MltA) [AHM45026.1]
GH103
  CF58_22790 [AHM44914.1]
GH104
  CF58_18640 [AHM44315.1]
GH127
  CF58_28835 [AHM45834.1]
GH186
  CF58_11030 (MdoG) [AHM43204.1]
  CF59_11075 (MdoG) [AHM47834.1]
  CF60_11215 (MdoG) [AHM52362.1]
  CF58_14385 (MdoD) [AHM43672.1]
  CF59_14350 (MdoD) [AHM48289.1]
  CF60_14085 (MdoD) [AHM52751.1]
GHnc
  CF58_23795 (fragment) [AHM45065.1]
  CF58_30940 [AHM46133.1]
  CF58_31050 [AHM46145.1]
  CF58_30880 (fragment) [AHM46127.1]
  CF58_11350 [AHM43251.1]
  CF59_11395 [AHM47882.1]
  CF60_11525 [AHM52408.1]
GT2
  CF58_18325 [AHM44267.1]
  CF58_29050 [AHM45868.1]
  CF58_28450 (BcsA) [AHM45776.1]
  CF58_06255 [AHM42518.1]
  CF58_18345 [AHM44271.1]
  CF58_19940 [AHM44509.1]
  CF58_18180 [AHM44244.1]
  CF58_11035 [AHM43205.1]
  CF58_18205 (fragment) [AHM46173.1]
  CF59_18160 [AHM50738.1]
GT4
  CF58_29120 [AHM45881.1]
  CF58_18300 [AHM44262.1]
  CF58_18270 [AHM44256.1]
GT5
  CF58_27600 (GlgA) [AHM45654.1]
GT8
  CF58_29095 [AHM45876.1]
  CF58_29110 [AHM45879.1]
  CF58_29105 [AHM45878.1]
GT9
  CF58_29125 [AHM45882.1]
  CF58_29075 [AHM45872.1]
  CF58_29080 [AHM45873.1]
GT19
  CF58_05130 (LpxB) [AHM42348.1]
GT20
  CF58_17275 [AHM44127.1]
GT25
  CF58_29090 [AHM45875.1]
GT26
  CF58_30270 [AHM46048.1]
GT28
  CF58_04595 (MurG) [AHM42255.1]
GT30
  CF58_29135 [AHM45883.1]
GT35
  CF58_27595 [AHM45653.1]
  CF58_27485 [AHM45638.1]
GT51
  CF58_21605 [AHM44763.1]
  CF58_26340 (MtgA) [AHM45461.1]
  CF58_27330 (MrcA) [AHM45617.1]
  CF58_04945 (MrcB) [AHM42315.1]
GT56
  CF58_30260 [AHM46046.1]
GT83
  CF58_19955 (ArnT) [AHM44512.1]
GT107+GT107
  CF59_24670 [AHM49795.1]
GT119
  CF60_08550 [AHM52005.1]
  CF58_08435 [AHM42833.1]
  CF59_08515 [AHM47464.1]
  CF58_04590 [AHM42254.1]
  CF60_04630 [AHM51438.1]
  CF59_04640 [AHM46888.1]
GT120
  CF58_30265 [AHM46047.1]
  CF59_30245 [AHM50650.1]
  CF60_29895 [AHM55085.1]
GT121
  CF58_29085 [AHM45874.1]
  CF59_29065 [AHM50477.1]
  CF60_28715 [AHM54922.1]
GT140
  CF58_24705 [AHM45197.1]
  CF59_24690 (fragment) [AHM50747.1]
GTnc
  CF58_18335 [AHM44269.1]
  CF58_18215 [AHM46175.1]
CE8
  CF58_09275 [AHM42943.1]
CE9
  CF58_08630 (NagA) [AHM42858.1]
  CF58_25910 [AHM45393.1]
CE11
  CF58_04625 (LpxC) [AHM42261.1]
CBM34+GH13
  CF58_06530 [AHM42556.1]
CBM48+GH13
  CF58_27610 [AHM45656.1]
  CF58_27615 [AHM45657.1]
CBM50
  CF58_17025 [AHM44090.1]
  CF58_23045 (NlpD) [AHM44955.1]
  CF58_22530 [AHM44881.1]
  CF58_23970 [AHM45083.1]